One subsystem of EMBL GEMs Clostridium saccharobutylicum DSM 13864, a genome-scale metabolic model of Clostridium saccharobutylicum DSM 13864: 10 reactions and 4 genes.
The model file names no subsystems; reactions are grouped by the subsystem or pathway that their identifiers have in BiGG, VMH, KEGG or MetaCyc, so a group may be only a fragment of its pathway.

reaction | equation | compartment | EC | gene rule | PMID
L-alanyl-gamma-L-glutamate peptidase | L-alanine-L-glutamate + H2O => L-Alanine + L-Glutamate | cytosol | 3.4.13.18 | CLSA_RS02970 | -
Murein D,D-endopeptidase (murein4px4px4p) (periplasm) | H2O + Three disacharide linked murein units (tetrapeptide crosslinked tetrapeptide (A2pm->D-ala) & tetrapeptide corsslinked tetrapeptide (A2pm->D-ala)) (middle of chain) => Three disacharide linked murein units (tetrapeptide crosslinked tetrapeptide (A2pm->D-ala), one uncrosslinked tetrapaptide) (middle of chain) | periplasm | - | - | -
Murein lytic transglycosylase (murein4px4p4p) (periplasm) | Three disacharide linked murein units (tetrapeptide crosslinked tetrapeptide (A2pm->D-ala), one uncrosslinked tetrapaptide) (middle of chain) => N-Acetyl-D-glucosamine(anhydrous)N-Acetylmuramyl-tetrapeptide + Two disacharide linked murein units, tetrapeptide corsslinked tetrapeptide (A2pm->D-ala) (middle of chain) | periplasm | - | CLSA_RS01850 or CLSA_RS05740 | -
N-Acetyl-D-glucosamine(anhydrous)N-Acetylmuramyl-tetrapeptide L,D-carboxypeptidase (periplasmic) | N-Acetyl-D-glucosamine(anhydrous)N-Acetylmuramyl-tetrapeptide + H2O => D-Alanine + N-Acetyl-D-glucosamine(anhydrous)N-Acetylmuramyl-tripeptide | periplasm | - | - | -
N-Acetyl-D-glucosamine(anhydrous)N-Acetylmuramyl-tripeptide amidase (periplasm) | N-Acetyl-D-glucosamine(anhydrous)N-Acetylmuramyl-tripeptide + H2O => L-alanine-D-glutamate-meso-2,6-diaminoheptanedioate + N-Acetyl-D-glucosamine(anhydrous)N-Acetylmuramic acid | periplasm | - | - | -
Murein D,D-endopeptidase (murein4px4p) (periplasm) | H2O + Two disacharide linked murein units, tetrapeptide corsslinked tetrapeptide (A2pm->D-ala) (middle of chain) => Two linked disacharide tetrapeptide murein units (uncrosslinked, middle of chain) | periplasm | - | - | -
Murein lytic transglycosylase (murein4p4p) (periplasm) | Two linked disacharide tetrapeptide murein units (uncrosslinked, middle of chain) => 2 N-Acetyl-D-glucosamine(anhydrous)N-Acetylmuramyl-tetrapeptide | periplasm | - | CLSA_RS01850 or CLSA_RS05740 | -
Murein L,D-endopeptidase (murein5px3p) (periplasm) | H2O + Two disacharide linked murein units, pentapeptide corsslinked tripeptide (A2pm->A2pm) (middle of chain) => Two linked disacharide pentapeptide and tripeptide murein units (uncrosslinked, middle of chain) | periplasm | - | CLSA_RS07075 | -
Murein lytic transglycosylase (murein4p3p) (periplasm) | Two linked disacharide tetrapeptide and tripeptide murein units (uncrosslinked, middle of chain) => N-Acetyl-D-glucosamine(anhydrous)N-Acetylmuramyl-tripeptide + N-Acetyl-D-glucosamine(anhydrous)N-Acetylmuramyl-tetrapeptide | periplasm | - | CLSA_RS01850 or CLSA_RS05740 | -
Murein lytic transglycosylase (murein3p3p) (periplasm) | Two linked disacharide tripeptide murein units (uncrosslinked, middle of chain) => 2 N-Acetyl-D-glucosamine(anhydrous)N-Acetylmuramyl-tripeptide | periplasm | - | CLSA_RS01850 or CLSA_RS05740 | -

Genes: CLSA_RS02970, CLSA_RS07075, CLSA_RS01850, CLSA_RS05740

Subsystem: Murein Recycling